Pathway: Lipoic acid metabolism - Spiroplasma taiwanense
KEGG pathway stai00785
Organism: Spiroplasma taiwanense (Prokaryotes > Bacteria > Mycoplasmatota > Spiroplasma)
Genes are placed on KEGG's reference pathway by orthology. The organism may not use every step.
Class: Metabolism > Metabolism of cofactors and vitamins

## Pyruvate oxidation, pyruvate => acetyl-CoA (module M00307, complete in this genome)
1. Pyruvate + Thiamin diphosphate => 2-(alpha-Hydroxyethyl)thiamine diphosphate. Pyruvate + Thiamin diphosphate <=> 2-(alpha-Hydroxyethyl)thiamine diphosphate + CO2 (R00014, EC 1.2.4.1). Catalysed by pyruvate dehydrogenase E1 component subunit alpha: pdhA (STAIW_v1c10410); pyruvate dehydrogenase E1 component subunit beta: pdhB (STAIW_v1c10400).
2. 2-(alpha-Hydroxyethyl)thiamine diphosphate + Enzyme N6-(lipoyl)lysine <=> [Dihydrolipoyllysine-residue acetyltransferase] S-acetyldihydrolipoyllysine + Thiamin diphosphate (R03270, EC 1.2.4.1). Catalysed by pyruvate dehydrogenase E1 component subunit alpha: pdhA; pyruvate dehydrogenase E1 component subunit beta: pdhB.
3. [Dihydrolipoyllysine-residue acetyltransferase] S-acetyldihydrolipoyllysine => Acetyl-CoA + Enzyme N6-(dihydrolipoyl)lysine. Acetyl-CoA + Enzyme N6-(dihydrolipoyl)lysine <=> CoA + [Dihydrolipoyllysine-residue acetyltransferase] S-acetyldihydrolipoyllysine (R02569, EC 2.3.1.12). Catalysed by pyruvate dehydrogenase E2 component (dihydrolipoyllysine-residue acetyltransferase): pdhC (STAIW_v1c10390).
- Alternative to steps 1-3: Pyruvate => Acetyl-CoA. Pyruvate + CoA + NAD+ <=> Acetyl-CoA + CO2 + NADH + H+ (R00209, EC 1.2.1.104). Catalysed by pyruvate dehydrogenase E1 component subunit alpha: pdhA; pyruvate dehydrogenase E1 component subunit beta: pdhB; dihydrolipoyl dehydrogenase: pdhD (STAIW_v1c10380); pyruvate dehydrogenase E2 component (dihydrolipoyllysine-residue acetyltransferase): pdhC.
4. Enzyme N6-(dihydrolipoyl)lysine <=> Enzyme N6-(lipoyl)lysine. Enzyme N6-(dihydrolipoyl)lysine + NAD+ <=> Enzyme N6-(lipoyl)lysine + NADH + H+ (R07618, EC 1.8.1.4). Catalysed by dihydrolipoyl dehydrogenase: pdhD.

## Further reactions
- Dihydrolipoylprotein <=> Lipoylprotein. Dihydrolipoylprotein + NAD+ <=> Lipoylprotein + NADH + H+ (R03815, EC 1.8.1.4). Catalysed by dihydrolipoyl dehydrogenase: pdhD.
- (R)-Lipoate => Lipoyl-AMP. ATP + (R)-Lipoate <=> Diphosphate + Lipoyl-AMP (R07770, EC 6.3.1.20). Catalysed by lipoate---protein ligase: lplA (STAIW_v1c10420).
- Octanoic acid => [Lipoyl-carrier protein E2]-N6-octanoyl-L-lysine. ATP + Octanoic acid + Lipoyl-carrier protein E2 <=> [Lipoyl-carrier protein E2]-N6-octanoyl-L-lysine + AMP + Diphosphate (R12429, EC 6.3.1.20). Catalysed by lipoate---protein ligase: lplA.
- (R)-Lipoate => Lipoylprotein. ATP + (R)-Lipoate + Glycine cleavage system H <=> Lipoylprotein + AMP + Diphosphate (R12433, EC 6.3.1.20). Catalysed by lipoate---protein ligase: lplA.
- Dihydrolipoate => Dihydrolipoyl-AMP. ATP + Dihydrolipoate <=> Dihydrolipoyl-AMP + Diphosphate (R12434). Catalysed by lipoate---protein ligase: lplA.
- (R)-Lipoate => Enzyme N6-(lipoyl)lysine. ATP + (R)-Lipoate + Lipoyl-carrier protein E2 <=> Enzyme N6-(lipoyl)lysine + AMP + Diphosphate (R12449, EC 6.3.1.20). Catalysed by lipoate---protein ligase: lplA.

## Modules complete in this genome
- Pyruvate oxidation, pyruvate => acetyl-CoA (M00307)
